Pantothenate and coenzyme A biosynthesis III

Organism: Arabidopsis halleri
Source: Plant Reactome R-AHA-1119394

Inferred computationally, by protein orthology, from the curated rice pathway; names of forms and residue numbers follow that pathway's proteins.

Part of: Cofactor biosyntheses

Steps in order:

Reaction 1: pantoyl lactone+beta-alanine->pantothenate
pantoyl lactone + b-Ala -> PanK
Takes place in: cytosol
Catalyst: g28945, pantoate-beta-alanine ligase activity (EC 6.3.2.1)
Where:
  pantoyl lactone = (R)-pantolactone
  b-Ala = beta-alanine zwitterion
  PanK = (R)-pantothenate
Leads to: step 2

Reaction 2: Pantothenate kinase
PanK + ATP -> ADP + PPanK
Takes place in: cytosol
Catalyst: Pantothenate kinase.
Where:
  PPanK = (R)-4'-phosphonatopantothenate(3-)
  Pantothenate kinase. = any of Homologues of pantothenate kinase 4 (LOC_OS06G21980.1), g00753, Homologues of pantothenate kinase (LOC_OS09G32820.1)
  Homologues of pantothenate kinase 4 (LOC_OS06G21980.1) = any of g00379, g31897, g30830, g22203
  Homologues of pantothenate kinase (LOC_OS09G32820.1) = any of g20519, g22391
Follows, from another pathway: Pantoate--beta-alanine ligase (in Pantothenate biosynthesis I)

Genes (8): g00379, g00753, g20519, g22203, g22391, g28945, g30830, g31897